N-acetylmuramate degradation in Leminorella richardii

Class: Amino-sugar metabolism. Proteins placed by automatic annotation (unreviewed entries).

Member: N-acetylmuramic acid 6-phosphate etherase (EC 4.2.1.126). Genes: murQ (NCTC12151_01064, A0A2X4XBT5)
  N-acetyl-D-muramate 6-phosphate + H2O = N-acetyl-D-glucosamine 6-phosphate + (R)-lactate [RHEA:26410]
